UDP-alpha-D-glucuronate biosynthesis in Amazonocrinis nigriterrae CENA67

Class: Nucleotide-sugar biosynthesis. Proteins placed by automatic annotation (unreviewed entries).

Sub-pathway: UDP-alpha-D-glucuronate from UDP-alpha-D-glucose
Step 1 of 1: UDP-glucose 6-dehydrogenase (EC 1.1.1.22). Genes: I8748_15725 (A0A8J7HQ92)
  UDP-alpha-D-glucose + 2 NAD(+) + H2O = UDP-alpha-D-glucuronate + 2 NADH + 3 H(+) [RHEA:23596]
